DNA replication - Clostridium isatidis
KEGG pathway cia03030
Organism: Clostridium isatidis (Prokaryotes > Bacteria > Clostridia > Clostridium)
Derived from the reference map by orthology, which does not show that the pathway is active here.
Class: Genetic Information Processing > Replication and repair

Genes
  BEN51_09090: DNA polymerase III subunit epsilon [K02342; EC 2.7.7.7]
  BEN51_12500: DNA polymerase III subunit alpha [K02337; EC 2.7.7.7]
  BEN51_10075: DNA polymerase III subunit alpha [K03763; EC 2.7.7.7]
  BEN51_13090: DNA polymerase III subunit gamma/tau [K02343; EC 2.7.7.7]
  BEN51_00995: DNA polymerase III subunit delta' [K02341; EC 2.7.7.7]
  BEN51_09380: DNA polymerase III subunit delta [K02340; EC 2.7.7.7]
  BEN51_00010: DNA polymerase III subunit beta [K02338; EC 2.7.7.7]
  BEN51_13490: replicative DNA helicase [K02314; EC 5.6.2.3]
  BEN51_09220: DNA primase [K02316; EC 2.7.7.101]
  BEN51_12650: single-stranded DNA-binding protein [K03111]
  BEN51_13520: single-stranded DNA-binding protein [K03111]
  BEN51_07740: hypothetical protein [K03469; EC 3.1.26.4]
  BEN51_05460: ribonuclease HII [K03470; EC 3.1.26.4]
  BEN51_03115: DNA polymerase I [K02335; EC 2.7.7.7]
  BEN51_02205: DNA ligase (NAD(+)) LigA [K01972; EC 6.5.1.2]
